A KEGG organism pathway
Organism: Fusobacterium gonidiaformans (Prokaryotes > Bacteria > Fusobacteriota > Fusobacterium)
The steps and any description are KEGG's general ones. This genome's genes are matched to them by orthology.

[Reaction sequence 1 (genes listed for only part of it)]
Step 1: GTP => 2,5-Diamino-6-(5-phospho-D-ribosylamino)pyrimidin-4(3H)-one. GTP + 4 H2O <=> Formate + 2,5-Diamino-6-(5-phospho-D-ribosylamino)pyrimidin-4(3H)-one + 2 Orthophosphate (R00425, EC 3.5.4.25). Catalysed by 3,4-dihydroxy 2-butanone 4-phosphate synthase / GTP cyclohydrolase II: C4N16_02910.
Step 2: 2,5-Diamino-6-(5-phospho-D-ribosylamino)pyrimidin-4(3H)-one => 5-Amino-6-(5'-phosphoribosylamino)uracil. 2,5-Diamino-6-(5-phospho-D-ribosylamino)pyrimidin-4(3H)-one + H2O <=> 5-Amino-6-(5'-phosphoribosylamino)uracil + Ammonia (R03459, EC 3.5.4.26). Catalysed by diaminohydroxyphosphoribosylaminopyrimidine deaminase / 5-amino-6-(5-phosphoribosylamino)uracil reductase: ribD (C4N16_02900).
Step 3: 5-Amino-6-(5'-phosphoribosylamino)uracil => 5-Amino-6-(5'-phospho-D-ribitylamino)uracil. 5-Amino-6-(5'-phospho-D-ribitylamino)uracil + NADP+ <=> 5-Amino-6-(5'-phosphoribosylamino)uracil + NADPH + H+ (R03458, EC 1.1.1.193). Catalysed by diaminohydroxyphosphoribosylaminopyrimidine deaminase / 5-amino-6-(5-phosphoribosylamino)uracil reductase: ribD.
Step 4: 5-Amino-6-(5'-phospho-D-ribitylamino)uracil => 5-Amino-6-(1-D-ribitylamino)uracil. Reaction R07280. No gene is listed for this step.
Step 5: New starting compound: D-Ribulose 5-phosphate => L-3,4-Dihydroxybutan-2-one 4-phosphate. D-Ribulose 5-phosphate <=> L-3,4-Dihydroxybutan-2-one 4-phosphate + Formate (R07281, EC 4.1.99.12). Catalysed by 3,4-dihydroxy 2-butanone 4-phosphate synthase / GTP cyclohydrolase II: C4N16_02910.
Step 6: 5-Amino-6-(1-D-ribitylamino)uracil + L-3,4-Dihydroxybutan-2-one 4-phosphate => 6,7-Dimethyl-8-(D-ribityl)lumazine. 5-Amino-6-(1-D-ribitylamino)uracil + L-3,4-Dihydroxybutan-2-one 4-phosphate <=> 6,7-Dimethyl-8-(D-ribityl)lumazine + 2 H2O + Orthophosphate (R04457, EC 2.5.1.78). Catalysed by 6,7-dimethyl-8-ribityllumazine synthase: C4N16_02895.
Step 7: 6,7-Dimethyl-8-(D-ribityl)lumazine => Riboflavin. 2 6,7-Dimethyl-8-(D-ribityl)lumazine <=> Riboflavin + 5-Amino-6-(1-D-ribitylamino)uracil (R00066, EC 2.5.1.9). Catalysed by riboflavin synthase: C4N16_02905.
Step 8: Riboflavin => FMN. ATP + Riboflavin <=> ADP + FMN (R00549, EC 2.7.1.26). Catalysed by riboflavin kinase / FMN adenylyltransferase: C4N16_06365.
Step 9: FMN => FAD. ATP + FMN <=> Diphosphate + FAD (R00161, EC 2.7.7.2). Catalysed by riboflavin kinase / FMN adenylyltransferase: C4N16_06365.

[Further reactions]
* Dimethylallyl diphosphate => Dimethylallyl phosphate. Dimethylallyl diphosphate + H2O <=> Dimethylallyl phosphate + Orthophosphate (R12896, EC 3.6.1.-). Catalysed by ADP-ribose diphosphatase: C4N16_01320, C4N16_05010.

This pathway is Riboflavin metabolism - Fusobacterium gonidiaformans.
KEGG pathway fgo00740
Class: Metabolism > Metabolism of cofactors and vitamins
